EMBL GEMs Dietzia timorensis ID05 A0528: Transport, Inner Membrane
Organism: Dietzia timorensis ID05 A0528
107 reactions and 32 genes.
The model file names no subsystems; reactions are grouped by the subsystem or pathway that their identifiers have in BiGG, VMH, KEGG or MetaCyc, so a group may be only a fragment of its pathway.

reaction | equation | compartment | EC | gene rule | PMID
12DGR120tipp: 1,2 diacylglycerol transport via flipping (periplasm to cytoplasm, n-C12:0) | 1,2-Diacyl-sn-glycerol (didodecanoyl, n-C12:0) [periplasm] => 1,2-Diacyl-sn-glycerol (didodecanoyl, n-C12:0) [cytosol] | several | - | - | -
12DGR140tipp: 1,2 diacylglycerol transport via flipping (periplasm to cytoplasm, n-C14:0) | 1,2-Diacyl-sn-glycerol (ditetradecanoyl, n-C14:0) [periplasm] => 1,2-Diacyl-sn-glycerol (ditetradecanoyl, n-C14:0) [cytosol] | several | - | - | -
12DGR141tipp: 1,2 diacylglycerol transport via flipping (periplasm to cytoplasm, n-C14:1) | 1,2-Diacyl-sn-glycerol (ditetradec-7-enoyl, n-C14:1) [periplasm] => 1,2-Diacyl-sn-glycerol (ditetradec-7-enoyl, n-C14:1) [cytosol] | several | - | - | -
12DGR161tipp: 1,2 diacylglycerol transport via flipping (periplasm to cytoplasm, n-C16:1) | 1,2-Diacyl-sn-glycerol (dihexadec-9-enoyl, n-C16:1) [periplasm] => 1,2-Diacyl-sn-glycerol (dihexadec-9-enoyl, n-C16:1) [cytosol] | several | - | - | -
12DGR180tipp: 1,2 diacylglycerol transport via flipping (periplasm to cytoplasm, n-C18:0) | 1,2-Diacyl-sn-glycerol (dioctadecanoyl, n-C18:0) [periplasm] => 1,2-Diacyl-sn-glycerol (dioctadecanoyl, n-C18:0) [cytosol] | several | - | - | -
12DGR181tipp: 1,2 diacylglycerol transport via flipping (periplasm to cytoplasm, n-C18:1) | 1,2-Diacyl-sn-glycerol (dioctadec-11-enoyl, n-C18:1) [periplasm] => 1,2-Diacyl-sn-glycerol (dioctadec-11-enoyl, n-C18:1) [cytosol] | several | - | - | -
2AGPA180tipp: 2-Acyl-sn-glycero-3-phosphatidate (n-C18:0) transporter via facilitated diffusion (periplasm) | 2-octadecanoyl-sn-glycerol 3-phosphate [periplasm] => 2-octadecanoyl-sn-glycerol 3-phosphate [cytosol] | several | - | - | -
2AGPE120tipp: 2-Acyl-sn-glycero-3-phosphoethanolamine (n-C12:0) transporter via facilitated diffusion (periplasm) | 2-Acyl-sn-glycero-3-phosphoethanolamine (n-C12:0) [periplasm] => 2-Acyl-sn-glycero-3-phosphoethanolamine (n-C12:0) [cytosol] | several | - | - | -
2AGPE140tipp: 2-Acyl-sn-glycero-3-phosphoethanolamine (n-C14:0) transporter via facilitated diffusion (periplasm) | 2-Acyl-sn-glycero-3-phosphoethanolamine (n-C14:0) [periplasm] => 2-Acyl-sn-glycero-3-phosphoethanolamine (n-C14:0) [cytosol] | several | - | - | -
2AGPE141tipp: 2-Acyl-sn-glycero-3-phosphoethanolamine (n-C14:1) transporter via facilitated diffusion (periplasm) | 2-Acyl-sn-glycero-3-phosphoethanolamine (n-C14:1) [periplasm] => 2-Acyl-sn-glycero-3-phosphoethanolamine (n-C14:1) [cytosol] | several | - | - | -
2AGPE160tipp: 2-Acyl-sn-glycero-3-phosphoethanolamine (n-C16:0) transporter via facilitated diffusion (periplasm) | 2-Acyl-sn-glycero-3-phosphoethanolamine (n-C16:0) [periplasm] => 2-Acyl-sn-glycero-3-phosphoethanolamine (n-C16:0) [cytosol] | several | - | - | -
2AGPE161tipp: 2-Acyl-sn-glycero-3-phosphoethanolamine (n-C16:1) transporter via facilitated diffusion (periplasm) | 2-Acyl-sn-glycero-3-phosphoethanolamine (n-C16:1) [periplasm] => 2-Acyl-sn-glycero-3-phosphoethanolamine (n-C16:1) [cytosol] | several | - | - | -
2AGPE180tipp: 2-Acyl-sn-glycero-3-phosphoethanolamine (n-C18:0) transporter via facilitated diffusion (periplasm) | 2-Acyl-sn-glycero-3-phosphoethanolamine (n-C18:0) [periplasm] => 2-Acyl-sn-glycero-3-phosphoethanolamine (n-C18:0) [cytosol] | several | - | - | -
2AGPE181tipp: 2-Acyl-sn-glycero-3-phosphoethanolamine (n-C18:1) transporter via facilitated diffusion (periplasm) | 2-Acyl-sn-glycero-3-phosphoethanolamine (n-C18:1) [periplasm] => 2-Acyl-sn-glycero-3-phosphoethanolamine (n-C18:1) [cytosol] | several | - | - | -
2AGPG140tipp: 2-Acyl-sn-glycero-3-phosphoglycerol (n-C14:0) transporter via facilitated diffusion (periplasm) | 2-Acyl-sn-glycero-3-phosphoglycerol (n-C14:0) [periplasm] => 2-Acyl-sn-glycero-3-phosphoglycerol (n-C14:0) [cytosol] | several | - | - | -
ABUTt2pp: 4-aminobutyrate transport in via proton symport (periplasm) | 4-Aminobutanoate [periplasm] + H+ [periplasm] => 4-Aminobutanoate [cytosol] + H+ [cytosol] | several | - | WP_082908564.1 | -
ACt4pp: Na+/Acetate symport (periplasm) | Acetate [periplasm] + Sodium [periplasm] <=> Acetate [cytosol] + Sodium [cytosol] | several | - | WP_082908435.1 | -
AKGt2rpp: 2-oxoglutarate reversible transport via symport (periplasm) | 2-Oxoglutarate [periplasm] + H+ [periplasm] <=> 2-Oxoglutarate [cytosol] + H+ [cytosol] | several | - | WP_067474660.1 or WP_067475218.1 | -
ALAALAabcpp: D-alanyl-D-alanine (DalaDala) transport via ABC system (periplasm) | ATP [cytosol] + H2O [cytosol] + D-Alanyl-D-alanine [periplasm] => ADP [cytosol] + D-Alanyl-D-alanine [cytosol] + H+ [cytosol] + Phosphate [cytosol] | several | - | - | -
ALAt2pp: L-alanine transport in via proton symport (periplasm) | L-Alanine [periplasm] + H+ [periplasm] => L-Alanine [cytosol] + H+ [cytosol] | several | - | WP_082908686.1 | -
ASO3t4pp: Arsenite transporter via sodium antiport (periplasm) | Arsenite [cytosol] + Sodium [periplasm] => Sodium [cytosol] + Arsenite [periplasm] | several | - | WP_067472453.1 | -
BALAt2pp: Beta-alanine transport in via proton symport (periplasm) | Beta-Alanine [periplasm] + H+ [periplasm] => Beta-Alanine [cytosol] + H+ [cytosol] | several | - | WP_082908686.1 | -
BUTSO3abcpp: Butanesulfonate transport via ABC system (periplasm) | ATP [cytosol] + H2O [cytosol] + Butanesulfonate [periplasm] => ADP [cytosol] + Butanesulfonate [cytosol] + H+ [cytosol] + Phosphate [cytosol] | several | - | WP_067475421.1 and WP_067478534.1 and WP_075845056.1 | -
BZALt2pp: Benzaldehyde transport in via proton symport (periplasm) | H+ [periplasm] + Benzaldehyde [periplasm] => H+ [cytosol] + Benzaldehyde [cytosol] | several | - | - | -
BZt1pp: Benzoate transport in via proton symport (periplasm) | H+ [periplasm] + Benzoate [periplasm] => H+ [cytosol] + Benzoate [cytosol] | several | - | WP_067473510.1 | -
CHLabcpp: Choline transport via ABC system (periplasm) | ATP [cytosol] + H2O [cytosol] + Choline [periplasm] => ADP [cytosol] + Choline [cytosol] + H+ [cytosol] + Phosphate [cytosol] | several | - | WP_067474569.1 and WP_082908503.1 and WP_082908504.1 | -
CHLt2pp: Choline transport via proton symport (periplasm) | Choline [periplasm] + H+ [periplasm] => Choline [cytosol] + H+ [cytosol] | several | - | WP_075844956.1 | -
CITt_kt: CITt kt | Citrate [periplasm] + H+ [periplasm] => Citrate [cytosol] + H+ [cytosol] | several | - | WP_067474660.1 or WP_067474962.1 | -
CRNabcpp: L-carnitine transport via ABC system (periplasm) | ATP [cytosol] + H2O [cytosol] + L-Carnitine [periplasm] => ADP [cytosol] + L-Carnitine [cytosol] + H+ [cytosol] + Phosphate [cytosol] | several | - | WP_067474569.1 and WP_082908503.1 and WP_082908504.1 | -
CRNt2rpp: L-carnitine outward transport (H+ antiport) | L-Carnitine [periplasm] + H+ [periplasm] <=> L-Carnitine [cytosol] + H+ [cytosol] | several | - | WP_082908512.1 | -
CRNDt2rpp: D-carnitine outward transport (H+ antiport) | D-Carnitine [periplasm] + H+ [periplasm] <=> D-Carnitine [cytosol] + H+ [cytosol] | several | - | WP_082908512.1 | -
CTBTabcpp: Crotonobetaine transport via ABC system (periplasm) | ATP [cytosol] + H2O [cytosol] + Crotonobetaine [periplasm] => ADP [cytosol] + Crotonobetaine [cytosol] + H+ [cytosol] + Phosphate [cytosol] | several | - | - | -
CTBTt2rpp: Cronobetaine outward transport (H+ antiport) | Crotonobetaine [periplasm] + H+ [periplasm] <=> Crotonobetaine [cytosol] + H+ [cytosol] | several | - | WP_082908512.1 | -
DALAt2pp: D-alanine transport in via proton symport (periplasm) | D-Alanine [periplasm] + H+ [periplasm] => D-Alanine [cytosol] + H+ [cytosol] | several | - | WP_082908686.1 | -
DSERt2pp: D-serine transport in via proton symport (periplasm) | H+ [periplasm] + D-Serine [periplasm] => H+ [cytosol] + D-Serine [cytosol] | several | - | WP_082908686.1 | -
ETHSO3abcpp: Ethanesulfonate transport via ABC system (periplasm) | ATP [cytosol] + H2O [cytosol] + Ethanesulfonate [periplasm] => ADP [cytosol] + Ethanesulfonate [cytosol] + H+ [cytosol] + Phosphate [cytosol] | several | - | (WP_067475421.1 and WP_067478534.1 and WP_075845056.1) or (WP_067478534.1 and WP_067478536.1 and WP_075845056.1) | -
FE2Gabcpp: Iron (II) transport via ABC system (GTP) (periplasm) | GTP [cytosol] + H2O [cytosol] + Fe2+ [periplasm] => Fe2+ [cytosol] + GDP [cytosol] + H+ [cytosol] + Phosphate [cytosol] | several | - | WP_067471917.1 | -
FEENTER2tpp: Enterochelin transport2 via ABC system periplasm | ATP [cytosol] + Enterochelin [cytosol] + H2O [cytosol] => ADP [cytosol] + H+ [cytosol] + Phosphate [cytosol] + Enterochelin [periplasm] | several | - | WP_067471426.1 | -
GLCt2pp: D-glucose transport in via proton symport (periplasm) | D-Glucose [periplasm] + H+ [periplasm] => D-Glucose [cytosol] + H+ [cytosol] | several | - | WP_067470813.1 | -
GLYBabcpp: Glycine betaine transport via ABC system (periplasm) | ATP [cytosol] + H2O [cytosol] + Glycine betaine [periplasm] => ADP [cytosol] + Glycine betaine [cytosol] + H+ [cytosol] + Phosphate [cytosol] | several | - | WP_067474569.1 and WP_082908503.1 and WP_082908504.1 | -
GLYBt2pp: Glycine betaine transport via proton symport (periplasm) | Glycine betaine [periplasm] + H+ [periplasm] => Glycine betaine [cytosol] + H+ [cytosol] | several | - | WP_082908512.1 | -
GLYC3Pt6pp: Glycerol-3-phosphate : phosphate antiporter (periplasm) | Phosphate [cytosol] + Glycerol 3-phosphate [periplasm] => Glycerol 3-phosphate [cytosol] + Phosphate [periplasm] | several | - | - | -
GLYCLTt2rpp: Glycolate transport via proton symport, reversible (periplasm) | Glycolate [periplasm] + H+ [periplasm] <=> Glycolate [cytosol] + H+ [cytosol] | several | - | - | -
GLYCLTt4pp: Glycolate transport via sodium symport (periplasm) | Glycolate [periplasm] + Sodium [periplasm] => Glycolate [cytosol] + Sodium [cytosol] | several | - | WP_082908435.1 | -
GLYCtpp: Glycerol transport via channel (periplasm) | Glycerol [cytosol] <=> Glycerol [periplasm] | several | - | none (spontaneous) | -
GLYt2pp: Glycine transport in via proton symport (periplasm) | Glycine [periplasm] + H+ [periplasm] => Glycine [cytosol] + H+ [cytosol] | several | - | WP_082908686.1 | -
GUAt2pp: Guanine transport in via proton symport (periplasm) | Guanine [periplasm] + H+ [periplasm] => Guanine [cytosol] + H+ [cytosol] | several | - | WP_082908515.1 | -
GUAtpp: Guanine transport via diffusion (periplasm) | Guanine [periplasm] <=> Guanine [cytosol] | several | - | - | -
H2Otpp: H2O transport via diffusion (periplasm) | H2O [periplasm] <=> H2O [cytosol] | several | - | none (spontaneous) | -
HEXt2rpp: Hexanoate transport via proton symport, reversible (periplasm) | H+ [periplasm] + Hexanoate (n-C6:0) [periplasm] <=> H+ [cytosol] + Hexanoate (n-C6:0) [cytosol] | several | - | - | -
HISabcpp: L-histidine transport via ABC system (periplasm) | ATP [cytosol] + H2O [cytosol] + L-Histidine [periplasm] => ADP [cytosol] + H+ [cytosol] + L-Histidine [cytosol] + Phosphate [cytosol] | several | 3.6.3.21 | WP_067472992.1 and WP_067472995.1 | -
HXANt2pp: Hypoxanthine transport in via proton symport (periplasm) | H+ [periplasm] + Hypoxanthine [periplasm] => H+ [cytosol] + Hypoxanthine [cytosol] | several | - | WP_082908515.1 | -
ISETACabcpp: Isethionate transport via ABC system (periplasm) | ATP [cytosol] + H2O [cytosol] + Isethionic acid [periplasm] => ADP [cytosol] + H+ [cytosol] + Isethionic acid [cytosol] + Phosphate [cytosol] | several | - | (WP_067475421.1 and WP_067478534.1 and WP_075845056.1) or (WP_067478534.1 and WP_067478536.1 and WP_075845056.1) | -
MSO3abcpp: Methanesulfonate transport via ABC system (periplasm) | ATP [cytosol] + H2O [cytosol] + Methanesulfonate [periplasm] => ADP [cytosol] + H+ [cytosol] + Methanesulfonate [cytosol] + Phosphate [cytosol] | several | - | (WP_067475421.1 and WP_067478534.1 and WP_075845056.1) or (WP_067478534.1 and WP_067478536.1 and WP_075845056.1) | -
NH4t4pp: Ammonium transport out via K+ antiport (periplasm) | Potassium [cytosol] + Ammonium [periplasm] => Ammonium [cytosol] + Potassium [periplasm] | several | - | - | -
PA120abcpp: Phosphatidate transport via ABC system (n-C12:0, periplasm) | ATP [cytosol] + H2O [cytosol] + 1,2-didodecanoyl-sn-glycerol 3-phosphate [cytosol] => ADP [cytosol] + H+ [cytosol] + Phosphate [cytosol] + 1,2-didodecanoyl-sn-glycerol 3-phosphate [periplasm] | several | - | WP_082908498.1 | -
PA140abcpp: Phosphatidate transport via ABC system (n-C14:0, periplasm) | ATP [cytosol] + H2O [cytosol] + 1,2-ditetradecanoyl-sn-glycerol 3-phosphate [cytosol] => ADP [cytosol] + H+ [cytosol] + Phosphate [cytosol] + 1,2-ditetradecanoyl-sn-glycerol 3-phosphate [periplasm] | several | - | WP_082908498.1 | -
PA141abcpp: Phosphatidate transport via ABC system (n-C14:1, periplasm) | ATP [cytosol] + H2O [cytosol] + 1,2-ditetradec-7-enoyl-sn-glycerol 3-phosphate [cytosol] => ADP [cytosol] + H+ [cytosol] + Phosphate [cytosol] + 1,2-ditetradec-7-enoyl-sn-glycerol 3-phosphate [periplasm] | several | - | WP_082908498.1 | -
PA160abcpp: Phosphatidate transport via ABC system (n-C16:0, periplasm) | ATP [cytosol] + H2O [cytosol] + 1,2-dihexadecanoyl-sn-glycerol 3-phosphate [cytosol] => ADP [cytosol] + H+ [cytosol] + Phosphate [cytosol] + 1,2-dihexadecanoyl-sn-glycerol 3-phosphate [periplasm] | several | - | WP_082908498.1 | -
PA161abcpp: Phosphatidate transport via ABC system (n-C16:1, periplasm) | ATP [cytosol] + H2O [cytosol] + 1,2-dihexadec-9-enoyl-sn-glycerol 3-phosphate [cytosol] => ADP [cytosol] + H+ [cytosol] + Phosphate [cytosol] + 1,2-dihexadec-9-enoyl-sn-glycerol 3-phosphate [periplasm] | several | - | WP_082908498.1 | -
PA180abcpp: Phosphatidate transport via ABC system (n-C18:0, periplasm) | ATP [cytosol] + H2O [cytosol] + 1,2-dioctadecanoyl-sn-glycerol 3-phosphate [cytosol] => ADP [cytosol] + H+ [cytosol] + Phosphate [cytosol] + 1,2-dioctadecanoyl-sn-glycerol 3-phosphate [periplasm] | several | - | WP_082908498.1 | -
PA181abcpp: Phosphatidate transport via ABC system (n-C18:1, periplasm) | ATP [cytosol] + H2O [cytosol] + 1,2-dioctadec-11-enoyl-sn-glycerol 3-phosphate [cytosol] => ADP [cytosol] + H+ [cytosol] + Phosphate [cytosol] + 1,2-dioctadec-11-enoyl-sn-glycerol 3-phosphate [periplasm] | several | - | WP_082908498.1 | -
PE120abcpp: Phosphatidylethanolamine transport via ABC system (n-C12:0, periplasm) | ATP [cytosol] + H2O [cytosol] + Phosphatidylethanolamine (didodecanoyl, n-C12:0) [cytosol] => ADP [cytosol] + H+ [cytosol] + Phosphate [cytosol] + Phosphatidylethanolamine (didodecanoyl, n-C12:0) [periplasm] | several | - | WP_082908498.1 | -
PE140abcpp: Phosphatidylethanolamine transport via ABC system (n-C14:0, periplasm) | ATP [cytosol] + H2O [cytosol] + Phosphatidylethanolamine (ditetradecanoyl, n-C14:0) [cytosol] => ADP [cytosol] + H+ [cytosol] + Phosphate [cytosol] + Phosphatidylethanolamine (ditetradecanoyl, n-C14:0) [periplasm] | several | - | WP_082908498.1 | -
PE141abcpp: Phosphatidylethanolamine transport via ABC system (n-C14:1, periplasm) | ATP [cytosol] + H2O [cytosol] + Phosphatidylethanolamine (ditetradec-7-enoyl, n-C14:1) [cytosol] => ADP [cytosol] + H+ [cytosol] + Phosphate [cytosol] + Phosphatidylethanolamine (ditetradec-7-enoyl, n-C14:1) [periplasm] | several | - | WP_082908498.1 | -
PE160abcpp: Phosphatidylethanolamine transport via ABC system (n-C16:0, periplasm) | ATP [cytosol] + H2O [cytosol] + Phosphatidylethanolamine (dihexadecanoyl, n-C16:0) [cytosol] => ADP [cytosol] + H+ [cytosol] + Phosphate [cytosol] + Phosphatidylethanolamine (dihexadecanoyl, n-C16:0) [periplasm] | several | - | WP_082908498.1 | -
PE161abcpp: Phosphatidylethanolamine transport via ABC system (n-C16:1, periplasm) | ATP [cytosol] + H2O [cytosol] + Phosphatidylethanolamine (dihexadec-9enoyl, n-C16:1) [cytosol] => ADP [cytosol] + H+ [cytosol] + Phosphate [cytosol] + Phosphatidylethanolamine (dihexadec-9enoyl, n-C16:1) [periplasm] | several | - | WP_082908498.1 | -
PE180abcpp: Phosphatidylethanolamine transport via ABC system (n-C18:0, periplasm) | ATP [cytosol] + H2O [cytosol] + Phosphatidylethanolamine (dioctadecanoyl, n-C18:0) [cytosol] => ADP [cytosol] + H+ [cytosol] + Phosphate [cytosol] + Phosphatidylethanolamine (dioctadecanoyl, n-C18:0) [periplasm] | several | - | WP_082908498.1 | -
PE181abcpp: Phosphatidylethanolamine transport via ABC system (n-C18:1, periplasm) | ATP [cytosol] + H2O [cytosol] + Phosphatidylethanolamine (dioctadec-11-enoyl, n-C18:1) [cytosol] => ADP [cytosol] + H+ [cytosol] + Phosphate [cytosol] + Phosphatidylethanolamine (dioctadec-11-enoyl, n-C18:1) [periplasm] | several | - | WP_082908498.1 | -
PG120abcpp: Phosphatidylglycerol transport via ABC system (n-C12:0, periplasm) | ATP [cytosol] + H2O [cytosol] + Phosphatidylglycerol (didodecanoyl, n-C12:0) [cytosol] => ADP [cytosol] + H+ [cytosol] + Phosphate [cytosol] + Phosphatidylglycerol (didodecanoyl, n-C12:0) [periplasm] | several | - | WP_082908498.1 | -
PG140abcpp: Phosphatidylglycerol transport via ABC system (n-C14:0, periplasm) | ATP [cytosol] + H2O [cytosol] + Phosphatidylglycerol (ditetradecanoyl, n-C14:0) [cytosol] => ADP [cytosol] + H+ [cytosol] + Phosphate [cytosol] + Phosphatidylglycerol (ditetradecanoyl, n-C14:0) [periplasm] | several | - | WP_082908498.1 | -
PG141abcpp: Phosphatidylglycerol transport via ABC system (n-C14:1, periplasm) | ATP [cytosol] + H2O [cytosol] + Phosphatidylglycerol (ditetradec-7-enoyl, n-C14:1) [cytosol] => ADP [cytosol] + H+ [cytosol] + Phosphate [cytosol] + Phosphatidylglycerol (ditetradec-7-enoyl, n-C14:1) [periplasm] | several | - | WP_082908498.1 | -
PG160abcpp: Phosphatidylglycerol transport via ABC system (n-C16:0, periplasm) | ATP [cytosol] + H2O [cytosol] + Phosphatidylglycerol (dihexadecanoyl, n-C16:0) [cytosol] => ADP [cytosol] + H+ [cytosol] + Phosphate [cytosol] + Phosphatidylglycerol (dihexadecanoyl, n-C16:0) [periplasm] | several | - | WP_082908498.1 | -
PG161abcpp: Phosphatidylglycerol transport via ABC system (n-C16:1, periplasm) | ATP [cytosol] + H2O [cytosol] + Phosphatidylglycerol (dihexadec-9-enoyl, n-C16:1) [cytosol] => ADP [cytosol] + H+ [cytosol] + Phosphate [cytosol] + Phosphatidylglycerol (dihexadec-9-enoyl, n-C16:1) [periplasm] | several | - | WP_082908498.1 | -
PG180abcpp: Phosphatidylglycerol transport via ABC system (n-C18:0, periplasm) | ATP [cytosol] + H2O [cytosol] + Phosphatidylglycerol (dioctadecanoyl, n-C18:0) [cytosol] => ADP [cytosol] + H+ [cytosol] + Phosphate [cytosol] + Phosphatidylglycerol (dioctadecanoyl, n-C18:0) [periplasm] | several | - | WP_082908498.1 | -
PG181abcpp: Phosphatidylglycerol transport via ABC system (n-C18:1, periplasm) | ATP [cytosol] + H2O [cytosol] + Phosphatidylglycerol (dioctadec-11-enoyl, n-C18:1) [cytosol] => ADP [cytosol] + H+ [cytosol] + Phosphate [cytosol] + Phosphatidylglycerol (dioctadec-11-enoyl, n-C18:1) [periplasm] | several | - | WP_082908498.1 | -
PGP120abcpp: Phosphatidylglycerophosphate transport via ABC system (n-C12:0, periplasm) | ATP [cytosol] + H2O [cytosol] + Phosphatidylglycerophosphate (didodecanoyl, n-C12:0) [cytosol] => ADP [cytosol] + H+ [cytosol] + Phosphate [cytosol] + Phosphatidylglycerophosphate (didodecanoyl, n-C12:0) [periplasm] | several | - | WP_082908498.1 | -
PGP140abcpp: Phosphatidylglycerophosphate transport via ABC system (n-C14:0, periplasm) | ATP [cytosol] + H2O [cytosol] + Phosphatidylglycerophosphate (ditetradecanoyl, n-C14:0) [cytosol] => ADP [cytosol] + H+ [cytosol] + Phosphate [cytosol] + Phosphatidylglycerophosphate (ditetradecanoyl, n-C14:0) [periplasm] | several | - | WP_082908498.1 | -
PGP141abcpp: Phosphatidylglycerophosphate transport via ABC system (n-C14:1, periplasm) | ATP [cytosol] + H2O [cytosol] + Phosphatidylglycerophosphate (ditetradec-7-enoyl, n-C14:1) [cytosol] => ADP [cytosol] + H+ [cytosol] + Phosphate [cytosol] + Phosphatidylglycerophosphate (ditetradec-7-enoyl, n-C14:1) [periplasm] | several | - | WP_082908498.1 | -
PGP160abcpp: Phosphatidylglycerophosphate transport via ABC system (n-C16:0, periplasm) | ATP [cytosol] + H2O [cytosol] + Phosphatidylglycerophosphate (dihexadecanoyl, n-C16:0) [cytosol] => ADP [cytosol] + H+ [cytosol] + Phosphate [cytosol] + Phosphatidylglycerophosphate (dihexadecanoyl, n-C16:0) [periplasm] | several | - | WP_082908498.1 | -
PGP161abcpp: Phosphatidylglycerophosphate transport via ABC system (n-C16:1, periplasm) | ATP [cytosol] + H2O [cytosol] + Phosphatidylglycerophosphate (dihexadec-9-enoyl, n-C16:1) [cytosol] => ADP [cytosol] + H+ [cytosol] + Phosphate [cytosol] + Phosphatidylglycerophosphate (dihexadec-9-enoyl, n-C16:1) [periplasm] | several | - | WP_082908498.1 | -
PGP180abcpp: Phosphatidylglycerophosphate transport via ABC system (n-C18:0, periplasm) | ATP [cytosol] + H2O [cytosol] + Phosphatidylglycerophosphate (dioctadecanoyl, n-C18:0) [cytosol] => ADP [cytosol] + H+ [cytosol] + Phosphate [cytosol] + Phosphatidylglycerophosphate (dioctadecanoyl, n-C18:0) [periplasm] | several | - | WP_082908498.1 | -
PGP181abcpp: Phosphatidylglycerophosphate transport via ABC system (n-C18:1, periplasm) | ATP [cytosol] + H2O [cytosol] + Phosphatidylglycerophosphate (dioctadec-11-enoyl, n-C18:1) [cytosol] => ADP [cytosol] + H+ [cytosol] + Phosphate [cytosol] + Phosphatidylglycerophosphate (dioctadec-11-enoyl, n-C18:1) [periplasm] | several | - | WP_082908498.1 | -
PHEMEabcpp: Protoheme transport via ABC system (periplasm) | ATP [cytosol] + H2O [cytosol] + Protoheme [cytosol] => ADP [cytosol] + H+ [cytosol] + Phosphate [cytosol] + Protoheme [periplasm] | several | 3.6.3.41 | - | -
PROabcpp: L-proline transport via ABC system (periplasm) | ATP [cytosol] + H2O [cytosol] + L-Proline [periplasm] => ADP [cytosol] + H+ [cytosol] + Phosphate [cytosol] + L-Proline [cytosol] | several | - | WP_067474569.1 and WP_082908503.1 and WP_082908504.1 | -
PROt2rpp: L-proline reversible transport via proton symport (periplasm) | H+ [periplasm] + L-Proline [periplasm] <=> H+ [cytosol] + L-Proline [cytosol] | several | - | WP_082908512.1 | -
SALCHS4abcpp: Salmochelin S4 transport via ABC system periplasm | ATP [cytosol] + H2O [cytosol] + Salmochelin-S4 [cytosol] => ADP [cytosol] + H+ [cytosol] + Phosphate [cytosol] + Salmochelin-S4 [periplasm] | several | - | WP_067471426.1 | -
SKMt2pp: Shikimate transport in via proton symport (periplasm) | H+ [periplasm] + Shikimate [periplasm] => H+ [cytosol] + Shikimate [cytosol] | several | - | WP_067474989.1 | -
SULFACabcpp: Sulfoacetate transport via ABC system (periplasm) | ATP [cytosol] + H2O [cytosol] + Sulfoacetate [periplasm] => ADP [cytosol] + H+ [cytosol] + Phosphate [cytosol] + Sulfoacetate [cytosol] | several | - | WP_067475421.1 and WP_067478534.1 and WP_075845056.1 | -
TAURabcpp: Taurine transport via ABC system (periplasm) | ATP [cytosol] + H2O [cytosol] + Taurine [periplasm] => ADP [cytosol] + H+ [cytosol] + Phosphate [cytosol] + Taurine [cytosol] | several | 3.6.3.36 | WP_067478534.1 and WP_067478536.1 and WP_075845056.1 | -
URAt2pp: Uracil transport in via proton symport (periplasm) | H+ [periplasm] + Uracil [periplasm] => H+ [cytosol] + Uracil [cytosol] | several | - | WP_067473673.1 | -
ARBt2rpp: L-arabinose transport via proton symport (periplasm) | L-Arabinose [periplasm] + H+ [periplasm] <=> L-Arabinose [cytosol] + H+ [cytosol] | several | - | WP_082908567.1 | -
ARBt3ipp: L-arabinose transport via proton antiport (periplasm) | L-Arabinose [cytosol] + H+ [periplasm] => H+ [cytosol] + L-Arabinose [periplasm] | several | - | WP_082908717.1 | -
ARGabcpp: L-arginine transport via ABC system (periplasm) | ATP [cytosol] + H2O [cytosol] + L-Arginine [periplasm] => ADP [cytosol] + L-Arginine [cytosol] + H+ [cytosol] + Phosphate [cytosol] | several | 3.6.3.21 | WP_067472992.1 and WP_067472995.1 | -
ARGt3pp: L-arginine transport out via proton antiport (cytoplasm to periplasm) | L-Arginine [cytosol] + H+ [periplasm] => H+ [cytosol] + L-Arginine [periplasm] | several | - | WP_082908461.1 | -
ASO4rt2rpp: Arsenate reversible transport via symport (periplasm) | H+ [periplasm] + Arsenate [periplasm] <=> Arsenate [cytosol] + H+ [cytosol] | several | - | - | -
ASO4t4pp: Arsenate transporter via sodium antiport (periplasm) | Arsenate [cytosol] + Sodium [periplasm] => Sodium [cytosol] + Arsenate [periplasm] | several | - | WP_067472453.1 | -
DARBt2rpp: D-arabinose transport via proton symport (periplasm) | H+ [periplasm] + D Arabinose [periplasm] => H+ [cytosol] + D Arabinose [cytosol] | several | - | WP_082908567.1 | -
DARBt3ipp: D-arabinose transport via proton antiport (periplasm) | H+ [periplasm] + D Arabinose [cytosol] => H+ [cytosol] + D Arabinose [periplasm] | several | - | WP_082908717.1 | -
LCTSt3ipp: Lactose transport via proton aniport (periplasm) | Lactose [cytosol] + H+ [periplasm] => H+ [cytosol] + Lactose [periplasm] | several | - | WP_082908717.1 | -
LCTStpp: Lactose transport via proton symport (periplasm) | H+ [periplasm] + Lactose [periplasm] <=> H+ [cytosol] + Lactose [cytosol] | several | - | - | -
LYSabcpp: L-lysine transport via ABC system (periplasm) | ATP [cytosol] + H2O [cytosol] + L-Lysine [periplasm] => ADP [cytosol] + H+ [cytosol] + L-Lysine [cytosol] + Phosphate [cytosol] | several | 3.6.3.21 | WP_067472992.1 and WP_067472995.1 | -
LYSt3pp: L-lysine transport out via proton antiport (cytoplasm to periplasm) | L-Lysine [cytosol] + H+ [periplasm] => H+ [cytosol] + L-Lysine [periplasm] | several | - | WP_082908461.1 | -
MELIBt2pp: Melibiose transport in via symport (periplasm) | H+ [periplasm] + Melibiose [periplasm] => H+ [cytosol] + Melibiose [cytosol] | several | - | WP_067475645.1 | -
MELIBt3ipp: Melibiose transport in via antiport (periplasm) | Melibiose [cytosol] + H+ [periplasm] => H+ [cytosol] + Melibiose [periplasm] | several | - | WP_082908717.1 | -
THRt2pp: L-threonine efflux transport via proton antiport (periplasm) | L-Threonine [cytosol] + H+ [periplasm] => H+ [cytosol] + L-Threonine [periplasm] | several | - | WP_067472223.1 or WP_067475586.1 | -
THRt2rpp: L-threonine reversible transport via proton symport (periplasm) | H+ [periplasm] + L-Threonine [periplasm] <=> H+ [cytosol] + L-Threonine [cytosol] | several | - | - | -